Organism: Promineifilum breve (SeqCode). Proteins placed by automatic annotation (unreviewed entries).

Member: tRNA-guanosine(34) preQ1 transglycosylase (EC 2.4.2.29). Genes: tgt (CFX0092_A3666, A0A1A9C9B6)
  7-aminomethyl-7-carbaguanine + guanosine(34) in tRNA = 7-aminomethyl-7-carbaguanosine(34) in tRNA + guanine [RHEA:24104]
Member: S-adenosylmethionine:tRNA ribosyltransferase-isomerase (EC 2.4.99.17). Genes: queA (CFX0092_A0880, A0A160T1R2)
  7-aminomethyl-7-carbaguanosine(34) in tRNA + S-adenosyl-L-methionine = epoxyqueuosine(34) in tRNA + adenine + L-methionine + 2 H(+) [RHEA:32155]

Pathway: tRNA-queuosine biosynthesis (trna modification) in Promineifilum breve (SeqCode).
